Pathway: Carotenoid biosynthesis - Streptomyces huangiella
KEGG pathway shug00906
Organism: Streptomyces huangiella (Prokaryotes > Bacteria > Actinomycetota > Streptomyces)
Projected from a reference pathway through KEGG orthologs, so not all of it need apply to this organism.
Only part of this genome's gene assignments is listed here.
Class: Metabolism > Metabolism of terpenoids and polyketides

Zeaxanthin biosynthesis, lycopene => beta-carotene => zeaxanthin (module M01045, partly present):
Step 1: Lycopene <=> gamma-Carotene (R05341, EC 5.5.1.19). Catalysed by lycopene beta-cyclase: ABVG11_33040.
Step 2: gamma-Carotene <=> beta-Carotene (R03824, EC 5.5.1.19). Catalysed by lycopene beta-cyclase: ABVG11_33040.
Step 3: beta-Carotene => beta-Cryptoxanthin. Reaction R07558.
Step 4: beta-Cryptoxanthin => Zeaxanthin. Reaction R07559.

Further reactions:
- 15-cis-Phytoene => all-trans-Phytofluene. 15-cis-Phytoene + Acceptor <=> all-trans-Phytofluene + Reduced acceptor (R09692, EC 1.3.99.28, 1.3.99.29, 1.3.99.31). Catalysed by phytoene desaturase: crtI (ABVG11_33065).
- all-trans-Phytofluene => all-trans-zeta-Carotene. all-trans-Phytofluene + Acceptor <=> all-trans-zeta-Carotene + Reduced acceptor (R04787, EC 1.3.99.28, 1.3.99.29, 1.3.99.31). Catalysed by phytoene desaturase: crtI.
- all-trans-zeta-Carotene => all-trans-Neurosporene. all-trans-zeta-Carotene + Reduced acceptor + Oxygen <=> all-trans-Neurosporene + 2 H2O + Acceptor (R04798, EC 1.3.99.26, 1.3.99.28, 1.3.99.31). Catalysed by phytoene desaturase: crtI.
- all-trans-Neurosporene => Lycopene. all-trans-Neurosporene + Reduced acceptor + Oxygen <=> Lycopene + Acceptor + 2 H2O (R04800, EC 1.3.99.26, 1.3.99.31). Catalysed by phytoene desaturase: crtI.
- delta-Carotene <=> alpha-Carotene (R06962, EC 5.5.1.19). Catalysed by lycopene beta-cyclase: ABVG11_33040.
- all-trans-Neurosporene <=> beta-Zeacarotene (R04801, EC 5.5.1.19). Catalysed by lycopene beta-cyclase: ABVG11_33040.
- beta-Zeacarotene <=> 7,8-Dihydro-beta-carotene (R07856, EC 5.5.1.19). Catalysed by lycopene beta-cyclase: ABVG11_33040.
